Glycine, serine, alanine, and threonine metabolism in Enterococcus durans IPLA 655
Subsystem of AGORA2 Enterococcus durans IPLA 655, a genome-scale metabolic model of Enterococcus durans IPLA 655, version 2.01. It holds 10 reactions and 13 genes.

reaction | equation | compartment | EC | gene rule | PMID
aspartate-semialdehyde dehydrogenase | L-Aspartate 4-semialdehyde + NADP+ + phosphate ⇌ 4-Phospho-L-aspartate + H+ + NADPH | cytosol | 1.2.1.11 | 1288492.4.1913_2.peg | -
aspartate kinase | L-aspartate + ATP ⇌ 4-Phospho-L-aspartate + ADP | cytosol | 2.7.2.4 | 1288492.4.1912.peg | -
choline dehydrogenase | Choline + NAD+ → betaine aldehyde + H+ + NADH | cytosol | 1.1.1.-, 1.1.1.1 | H318_RS17090 or H318_RS30315 | -
L-Serine hydro-lyase (adding homocysteine) | Hydrogen sulfide + L-serine → L-cysteine + H2O | cytosol | - | H318_RS25245 | -
glycine cleavage complex | S-Aminomethyldihydrolipoylprotein + 5,6,7,8-Tetrahydrofolate → Dihydrolipolprotein + 5,10-Methylenetetrahydrofolate + Ammonium | cytosol | 2.1.2.10 | (H318_RS25890 and unknown gene) or (H318_RS19490 or WP_005876472.1) | -
glycine-cleavage complex | Dihydrolipolprotein + NAD+ → H+ + Lipoylprotein + NADH | cytosol | 1.8.1.4 | (H318_RS25890 and unknown gene) or (H318_RS25890 and unknown genes | -
Glycine Hydroxymethyltransferase, Reversible | L-serine + 5,6,7,8-Tetrahydrofolate ⇌ Glycine + H2O + 5,10-Methylenetetrahydrofolate | cytosol | 2.1.2.1 | 1288492.4.2070.peg | -
glycine C-acetyltransferase | Acetyl-CoA + Glycine ⇌ L-2-amino-3-oxobutanoic acid + CoA | cytosol | 2.3.1.29 | 1288492.4.1976_4.peg or 1288492.4.1977_4.peg | -
3-Phospho-D-glycerateNAD+ 2-oxidoreductase | 3-Phospho-D-glycerate + NAD+ ⇌ 3-phosphonatooxypyruvate(3-) + H+ + NADH | cytosol | 1.1.1.95 | 1288492.4.685.peg | -
L-threonine dehydrogenase | NAD+ + L-threonine → L-2-amino-3-oxobutanoic acid + H+ + NADH | cytosol | 1.1.1.103 | 1288492.4.1978.peg | -

Genes: 1288492.4.1913_2.peg, 1288492.4.1912.peg, H318_RS17090, H318_RS30315, H318_RS25245, H318_RS25890, H318_RS19490, WP_005876472.1, 1288492.4.2070.peg, 1288492.4.1976_4.peg, 1288492.4.1977_4.peg, 1288492.4.685.peg, 1288492.4.1978.peg